Tyrosine metabolism - Eggerthella guodeyinii
KEGG pathway egd00350
Organism: Eggerthella guodeyinii (Prokaryotes > Bacteria > Actinomycetota > Eggerthella)
Derived from the reference map by orthology, which does not show that the pathway is active here.
Class: Metabolism > Amino acid metabolism

## Reactions
* L-Tyrosine <=> 3-(4-Hydroxyphenyl)pyruvate. L-Tyrosine + 2-Oxoglutarate <=> 3-(4-Hydroxyphenyl)pyruvate + L-Glutamate (R00734, EC 2.6.1.1, 2.6.1.9). Catalysed by histidinol-phosphate aminotransferase: hisC (GS424_005480); aspartate aminotransferase: GS424_001015.
